Tricarboxylic acid cycle in Melipona quadrifasciata

Class: Carbohydrate metabolism. Proteins placed by automatic annotation (unreviewed entries).

Sub-pathway: isocitrate from oxaloacetate
Step 1 of 2: citrate synthase (unknown stereospecificity) (EC 2.3.3.16); citrate (Si)-synthase (EC 2.3.3.1). Genes: WN51_01355 (A0A0M8ZXL1)
  oxaloacetate + acetyl-CoA + H2O = citrate + CoA + H(+) [RHEA:16845]
Step 2 of 2: aconitate hydratase (EC 4.2.1.3). Genes: WN51_02407 (A0A0M8ZWK8)
  citrate = D-threo-isocitrate [RHEA:10336]

Sub-pathway: succinate from succinyl-CoA (ligase route)
Step 1 of 1: succinate--CoA ligase (ADP-forming) (EC 6.2.1.5); succinate--CoA ligase (GDP-forming) (EC 6.2.1.4). Genes: WN51_11503 (A0A0N0BK07)
  succinate + ATP + CoA = succinyl-CoA + ADP + phosphate [RHEA:17661]
  GTP + succinate + CoA = succinyl-CoA + GDP + phosphate [RHEA:22120]

Sub-pathway: fumarate from succinate (eukaryal route)
Step 1 of 1: succinate dehydrogenase (EC 1.3.5.1). Genes: WN51_04166 (A0A0M8ZPV7), WN51_06367 (A0A0M9A9G1)
  a quinone + succinate = fumarate + a quinol [RHEA:40523]

Not placed at a step:
Other members. Genes: WN51_05745 (A0A0M9A881), WN51_11502 (A0A0N0BK43)
